XMP biosynthesis via salvage pathway in Streptococcus cuniculipharyngis

Class: Purine metabolism. Proteins placed by automatic annotation (unreviewed entries).

Sub-pathway: XMP from xanthine
Step 1 of 1: xanthine phosphoribosyltransferase (EC 2.4.2.22). Genes: xpt (FRX57_06965, A0A5C5SB65)
  XMP + diphosphate = xanthine + 5-phospho-alpha-D-ribose 1-diphosphate [RHEA:10800]
